Organism: Zea mays Oh7B
Source: MaizeGDB_E2P2_Oh7B E2P2 pathway table (computationally predicted pathway/genome database)

Steps:
1. a 2,3,4-saturated fatty acyl-[acp] + a malonyl-[acp] + H+ => a 3-oxoacyl-[acyl-carrier protein] + CO2 + a soluble [acyl-carrier protein] (EC 2.3.1.179, 2.3.1.41)
   enzyme: beta-ketoacyl-[acyl-carrier-protein] synthase II, encoded by Zm00038ab111630, Zm00038ab335080, Zm00038ab409580
2. a 3-oxoacyl-[acyl-carrier protein] + NADPH + H+ => a (3R)-3-hydroxyacyl-[acyl-carrier protein] + NADP+ (EC 1.1.1.100)
   no enzyme is linked to this step in the database
3. a (3R)-3-hydroxyacyl-[acyl-carrier protein] => a trans-2-enoyl-[acyl-carrier protein] + H2O (EC 4.2.1.59)
   no enzyme is linked to this step in the database
4. a trans-2-enoyl-[acyl-carrier protein] + NADH + H+ => a 2,3,4-saturated fatty acyl-[acp] + NAD+ (EC 1.3.1.9)
   enzyme: enoyl-[acyl-carrier-protein] reductase (NADH), encoded by Zm00038ab029390, Zm00038ab034860, Zm00038ab053150, Zm00038ab178670, Zm00038ab315760
5. NADPH + a trans-2-enoyl-[acyl-carrier protein] + H+ => a 2,3,4-saturated fatty acyl-[acp] + NADP+ (EC 1.3.1.10, 1.3.1.104, 1.3.1.39)
   no enzyme is linked to this step in the database
   follows step 3

Genes (8): Zm00038ab111630, Zm00038ab335080, Zm00038ab409580, Zm00038ab029390, Zm00038ab034860, Zm00038ab053150, Zm00038ab178670, Zm00038ab315760

Pathway name: fatty acid elongation -- saturated

Identifier: FASYN-ELONG-PWY
Pathway class: Fatty Acid Biosynthesis
Linked pathways: an acetoacetyl-[acp] -> fatty acid biosynthesis initiation I
Evidence in the reference record: experimental

Summary (from the reference record of this pathway):
The existence of this pathway in Arabidopsis is supported by literature evidence. The computational assignments of enzymes and genes to the pathway remain to be validated. Condensing enzymes, KAS I and KAS II are responsible for the elongation steps from C4 to C16, and from C16 to C18, respectively.
